# Arginine biosynthesis - Salinicola sp. JS01
KEGG pathway sajs00220
Organism: Salinicola sp. JS01 (Prokaryotes > Bacteria > other Gammaproteobacteria > Salinicola)
The steps and any description are KEGG's general ones. This genome's genes are matched to them by orthology.
Class: Metabolism > Amino acid metabolism

Ornithine biosynthesis, glutamate => ornithine (module M00028, complete in this genome)
(1) L-Glutamate => N-Acetyl-L-glutamate. Acetyl-CoA + L-Glutamate <=> CoA + N-Acetyl-L-glutamate (R00259, EC 2.3.1.1). Catalysed by glutamate N-acetyltransferase / amino-acid N-acetyltransferase: argJ (QO259_06315); amino-acid N-acetyltransferase: argA (QO259_13895); N-acetylglutamate synthase: QO259_15025.
(2) N-Acetyl-L-glutamate => N-Acetyl-L-glutamate 5-phosphate. ATP + N-Acetyl-L-glutamate <=> ADP + N-Acetyl-L-glutamate 5-phosphate (R02649, EC 2.7.2.8). Catalysed by acetylglutamate kinase: argB (QO259_14730).
(3) N-Acetyl-L-glutamate 5-phosphate => N-Acetyl-L-glutamate 5-semialdehyde. N-Acetyl-L-glutamate 5-semialdehyde + Orthophosphate + NADP+ <=> N-Acetyl-L-glutamate 5-phosphate + NADPH + H+ (R03443, EC 1.2.1.38). Catalysed by N-acetyl-gamma-glutamyl-phosphate reductase: argC (QO259_03025).
(4) N-Acetyl-L-glutamate 5-semialdehyde => N-Acetylornithine. N-Acetylornithine + 2-Oxoglutarate <=> N-Acetyl-L-glutamate 5-semialdehyde + L-Glutamate (R02283, EC 2.6.1.11). Catalysed by acetylornithine/N-succinyldiaminopimelate aminotransferase: QO259_15485.
(5) N-Acetylornithine => L-Ornithine. N-Acetylornithine + H2O <=> Acetate + L-Ornithine (R00669, EC 3.5.1.16). Catalysed by acetylornithine deacetylase: argE (QO259_10195). Alternatively: N-Acetylornithine + L-Glutamate <=> L-Ornithine + N-Acetyl-L-glutamate (R02282, EC 2.3.1.35). Catalysed by glutamate N-acetyltransferase / amino-acid N-acetyltransferase: argJ.

Arginine biosynthesis, ornithine => arginine (module M00844, complete in this genome)
(1) Carbamoyl phosphate + L-Ornithine => L-Citrulline. Carbamoyl phosphate + L-Ornithine <=> Orthophosphate + L-Citrulline (R01398, EC 2.1.3.3). Catalysed by ornithine carbamoyltransferase: argF (QO259_06965).
(2) L-Citrulline + L-Aspartate => N-(L-Arginino)succinate. ATP + L-Citrulline + L-Aspartate <=> AMP + Diphosphate + N-(L-Arginino)succinate (R01954, EC 6.3.4.5). Catalysed by argininosuccinate synthase: QO259_06980.
(3) N-(L-Arginino)succinate => L-Arginine + Fumarate. N-(L-Arginino)succinate <=> Fumarate + L-Arginine (R01086, EC 4.3.2.1). Catalysed by argininosuccinate lyase: argH (QO259_19880).

Ornithine-ammonia cycle (module M00978, partly present)
(1) Ammonia => L-Glutamine. ATP + L-Glutamate + Ammonia <=> ADP + Orthophosphate + L-Glutamine (R00253, EC 6.3.1.2). Catalysed by glutamine synthetase: glnT (QO259_04610), QO259_07170, QO259_07195, glnA (QO259_15820), QO259_18300.
(2) L-Glutamine => Carbamoyl phosphate. 2 ATP + L-Glutamine + HCO3- + H2O <=> 2 ADP + Orthophosphate + L-Glutamate + Carbamoyl phosphate (R00575, EC 6.3.5.5). Catalysed by carbamoyl-phosphate synthase large subunit: carB (QO259_20045); carbamoyl-phosphate synthase small subunit: carA (QO259_20040).
(3) Carbamoyl phosphate => L-Citrulline. Reaction R01398 (argF), as in step 1 of module M00844.
(4) L-Citrulline => N-(L-Arginino)succinate. Reaction R01954 (QO259_06980), as in step 2 of module M00844.
(5) N-(L-Arginino)succinate => L-Arginine. Reaction R01086 (argH), as in step 3 of module M00844.
(6) L-Arginine => CO2 + Ammonia. Reaction R13308. No gene is listed for this step.

Further reactions
N-Acetyl-L-citrulline => L-Citrulline. N-Acetyl-L-citrulline + H2O <=> Acetate + L-Citrulline (R09107, EC 3.5.1.16). Catalysed by acetylornithine deacetylase: argE.
L-Glutamate <=> Ammonia. L-Glutamate + NAD+ + H2O <=> 2-Oxoglutarate + Ammonia + NADH + H+ (R00243, EC 1.4.1.2). Catalysed by glutamate dehydrogenase: QO259_11370.
L-Glutamine => Ammonia. L-Glutamine + H2O <=> L-Glutamate + Ammonia (R00256, EC 3.5.1.2, 6.3.5.5). Catalysed by glutaminase: glsB (QO259_14795); carbamoyl-phosphate synthase large subunit: carB; carbamoyl-phosphate synthase small subunit: carA.
Urea => Ammonia + HCO3-. Urea + 2 H2O <=> HCO3- + 2 Ammonia (R13420, EC 3.5.1.5). Catalysed by urease subunit alpha: ureC (QO259_05410); urease subunit beta: QO259_05405; urease subunit gamma: QO259_05400.
2-Oxoglutarate => L-Glutamate. L-Alanine + 2-Oxoglutarate <=> Pyruvate + L-Glutamate (R00258, EC 2.6.1.2). Catalysed by alanine-synthesizing transaminase: QO259_11305.
2-Oxoglutarate => L-Glutamate. L-Aspartate + 2-Oxoglutarate <=> Oxaloacetate + L-Glutamate (R00355, EC 2.6.1.1). Catalysed by aspartate aminotransferase: QO259_04245, QO259_13040; aspartate aminotransferase: QO259_10715.

Modules complete in this genome
Ornithine biosynthesis, glutamate => ornithine (M00028)
Arginine biosynthesis, ornithine => arginine (M00844)
